Pathway: Two-component system - Sphingobium sp. TKS
KEGG pathway spht02020
Organism: Sphingobium sp. TKS (Prokaryotes > Bacteria > Alphaproteobacteria > Sphingobium)
Derived from the reference map by orthology, which does not show that the pathway is active here.
Class: Environmental Information Processing > Signal transduction

Two-component signal transduction systems enable bacteria to sense, respond, and adapt to changes in their environment or in their intracellular state. Each two-component system consists of a sensor protein-histidine kinase (HK) and a response regulator (RR). In the prototypical two-component pathway, the sensor HK phosphorylates its own conserved His residue in response to a signal(s) in the environment. Subsequently, the phosphoryl group of HK is transferred onto a specific Asp residue on the RR. The activated RR can then effect changes in cellular physiology, often by regulating gene expression. Two-component pathways thus often enable cells to sense and respond to stimuli by inducing changes in transcription.

Interactions and regulation (reference wiring, genes placed by orthology)
- Key: -> activation, -| inhibition, => induced expression, =| repressed expression, --- binding, -+- dissociation, ..> indirect effect, -/- lost interaction, ... state change.
- Orthophosphate is linked to K426_15215 [phoR] (relation type not given)
- K426_15215 [phoR] -> K426_15245 [phoB] (phosphorylation)
- Potassium cation -> K426_22239 [kdpD]/K426_26500 [kdpD]
- K426_22239 [kdpD]/K426_26500 [kdpD] -> K426_22234 [kdpE]/K426_26505 [kdpE] (phosphorylation)
- K426_22234 [kdpE]/K426_26505 [kdpE] => K426_22254 [kdpA]; K426_22249 [kdpB]; K426_22244 [kdpC]
- K426_20955 [glnD] -> K426_13865 [glnB]
- K426_13865 [glnB] -> K426_12995 [glnL]
- K426_12995 [glnL] -> K426_12990 [glnG] (phosphorylation)
- K426_12990 [glnG] => K426_13870 [glnA]
- Nitrogen is linked to K426_12995 [glnL] and K426_12985 [ntrY] (relation type not given)
- K426_12985 [ntrY] -> K426_12980 [ntrX] (phosphorylation)
- K426_06070 [chvG] -> K426_06075 [chvI] (phosphorylation)
- the complex of K426_05905 [cheA] + K426_11855 [mcp]/K426_18205 [mcp]/K426_19540 [mcp] + K426_05910 [cheW] -> K426_05915 [cheY]; K426_05920 [cheB]/K426_10355 [cheBR] (phosphorylation)
- K426_05920 [cheB]/K426_10355 [cheBR] -| K426_11855 [mcp]/K426_18205 [mcp]/K426_19540 [mcp] (demethylation)
- K426_05925 [cheR]/K426_26540 [cheR]/K426_10355 [cheBR] -> K426_11855 [mcp]/K426_18205 [mcp]/K426_19540 [mcp] (methylation)
- K426_00395 [divK] -| K426_19505 [cckA] (indirect effect)
- K426_19505 [cckA] -> K426_13885 [chpT] (phosphorylation)
- K426_13885 [chpT] -| K426_05710 [cpdR] (phosphorylation)
- K426_13885 [chpT] -> K426_08210 [ctrA] (phosphorylation)
- Oxygen is linked to K426_09805 [fixL] group (K426_09805 [fixL], K426_19150 [fixL], K426_21414 [fixL], K426_26860 [fixL], K426_27275 [fixL]) (relation type not given)
- K426_09805 [fixL] group -> K426_09800 [fixJ] group (K426_09800 [fixJ], K426_19155 [fixJ], K426_21409 [fixJ], K426_26410 [fixJ], K426_26865 [fixJ], K426_27220 [fixJ], K426_27280 [fixJ]) (phosphorylation)
- K426_14285 [regB] -> K426_14290 [regA] (phosphorylation)
- K426_14290 [regA] => K426_02940 [CYC] group (K426_02940 [CYC], K426_07195 [CYC], K426_13825 [CYC], K426_17465 [CYC]); K426_05520 [UQCRFS1]; K426_05525 [CYTB]; K426_05530 [CYC1]; K426_03055 [ccoN]/K426_21549 [ccoN]/K426_27845 [ccoN]; K426_03060 [ccoO]/K426_21554 [ccoO]/K426_27840 [ccoO]; K426_03065 [ccoQ]/K426_21559 [ccoQ]/K426_27835 [ccoQ]; K426_03070 [ccoP]/K426_21564 [ccoP]/K426_27830 [ccoP]; K426_21759 [cydA]; K426_21754 [cydB]
- K426_05310 [flgM] -| K426_05330 [fliA]

Genes
- K426_15215: histidine kinase [K07636; EC 2.7.13.3]
- K426_15245: two-component system phosphate regulon response regulator PhoB [K07657]
- K426_15220: phosphate transport system substrate-binding protein [K02040]
- K426_17565: putative serine protease [K04771; EC 3.4.21.107]
- K426_18425: putative protease [K04771; EC 3.4.21.107]
- K426_26645: peptidase S1C, Do [K04771; EC 3.4.21.107]
- K426_03325: CzcC family heavy metal RND efflux outer membrane protein [K07796]
- K426_27405: cation resistance protein CzcC [K07796]
- K426_03340: putative copper efflux system periplasmic protein CusF [K07810]
- K426_27420: copper efflux system periplasmic protein CusF [K07810]
- K426_03330: copper efflux system membrane protein CusB [K07798]
- K426_27410: copper efflux system membrane protein CusB [K07798]
- K426_03335: heavy metal efflux pump CzcA [K07787]
- K426_27415: copper/silver efflux system membrane protein CusA/CzcA [K07787]
- K426_05345: flagellin domain-containing protein [K02406]
- K426_05330: RNA polymerase sigma 28 subunit FliA/WhiG [K02405]
- K426_05235: flagellar motor protein MotA [K02556]
- K426_05295: MotA/TolQ/ExbB proton channel [K02556]
- K426_22239: osmosensitive K+ channel signal transduction histidine kinase [K07646; EC 2.7.13.3]
- K426_26500: periplasmic sensor signal transduction histidine kinase [K07646; EC 2.7.13.3]
- K426_22234: KDP operon transcriptional regulatory protein KdpE [K07667]
- K426_26505: two component transcriptional regulator [K07667]
- K426_22254: potassium-transporting ATPase subunit A [K01546]
- K426_22249: potassium-transporting ATPase subunit B [K01547; EC 7.2.2.6]
- K426_22244: potassium-transporting ATPase subunit C [K01548]
- K426_16865: Heme A synthase [K02259; EC 1.17.99.9]
- dnaA (K426_17755): chromosomal replication initiation protein [K02313]
- K426_04695: hypothetical protein [K14205; EC 2.3.2.3]
- K426_06070: signal transduction histidine kinase [K14980; EC 2.7.13.3]
- K426_06075: winged helix family two component transcriptional regulator [K14981]
- K426_06995: citryl-CoA lyase [K01644; EC 4.1.3.34]
- K426_07375: putative response regulator [K08083]
- K426_20875: CheY-like response regulator [K07684]
- K426_27010: spore coat protein U [K27078]
- K426_22764: hypothetical protein [K07346]
- K426_27015: P pilus assembly protein chaperone PapD-like protein [K07346]
- K426_22759: hypothetical protein [K07347]
- K426_27020: outer membrane usher protein [K07347]
- K426_06885: putative pilin Flp [K02651]
- K426_06890: putative pilin Flp [K02651]
- K426_09315: Flp/Fap pilin component [K02651]
- K426_09320: Flp pilus assembly protein pilin Flp [K02651]
- K426_21289: putative pilus assembly protein [K02651]
- K426_09325: Flp pilus assembly protein CpaB [K02279]
- K426_14945: Flp pilus assembly protein CpaB [K02279]
- K426_21334: Flp pilus assembly protein CpaB [K02279]
- K426_09330: type II and III secretion system protein [K02280]
- K426_14950: Flp pilus assembly protein secretin CpaC [K02280]
- K426_21329: Flp pilus assembly protein secretin CpaC [K02280]
- K426_09355: Flp pilus assembly protein ATPase CpaE [K02282]
- K426_14960: Flp pilus assembly protein ATPase CpaE [K02282]
- K426_21324: response regulator receiver protein [K02282]
- K426_09360: type II secretion system protein E [K02283; EC 7.4.2.8]
- K426_15460: type II secretion system protein E [K02283; EC 7.4.2.8]
- K426_21319: pilus assembly protein CpaF [K02283; EC 7.4.2.8]
- K426_09365: type II secretion system F domain-containing protein [K12510]
- K426_14965: Flp pilus assembly protein TadB [K12510]
- K426_21314: type II secretion system F domain-containing protein [K12510]
- K426_09370: Flp pilus assembly protein TadC [K12511]
- K426_14970: type II secretion system F domain-containing protein [K12511]
- K426_21309: Flp pilus assembly protein TadC [K12511]
- K426_21294: hypothetical protein [K27080]
- K426_20955: PII uridylyl-transferase [K00990; EC 2.7.7.59]
- K426_13865: nitrogen regulatory protein P-II [K04751]
- K426_12995: two-component system histidine kinase GlnL/NtrB [K07708; EC 2.7.13.3]
- K426_12990: Fis family nitrogen metabolism transcriptional regulator NtrC [K07712]
- K426_13870: glutamine synthetase [K01915; EC 6.3.1.2]
- K426_12985: multi-sensor signal transduction histidine kinase [K13598; EC 2.7.13.3]
- K426_12980: Fis family two component sigma-54 specific transcriptional regulator [K13599]
- K426_00810: beta-ketothiolase [K00626; EC 2.3.1.9]
- K426_03390: acetyl-CoA acetyltransferase [K00626; EC 2.3.1.9]
- K426_08965: acetyl-CoA acetyltransferase [K00626; EC 2.3.1.9]
- K426_10315: acetyl-CoA acetyltransferase [K00626; EC 2.3.1.9]
- K426_13230: acetyl-CoA C-acetyltransferase [K00626; EC 2.3.1.9]
- K426_13815: acetyl-CoA acetyltransferase [K00626; EC 2.3.1.9]
- K426_14160: acetyl-CoA acetyltransferase [K00626; EC 2.3.1.9]
- K426_16170: acetyl-CoA acetyltransferase [K00626; EC 2.3.1.9]
- K426_22604: acetyl-CoA C-acetyltransferase [K00626; EC 2.3.1.9]
- K426_23004: acetyl-CoA acetyltransferase [K00626; EC 2.3.1.9]
- K426_23099: beta-ketothiolase [K00626; EC 2.3.1.9]
- K426_23459: Acetyl-CoA acetyltransferase [K00626; EC 2.3.1.9]
- K426_23554: acetyl-CoA acetyltransferase [K00626; EC 2.3.1.9]
- K426_23909: acetyl-CoA acetyltransferase [K00626; EC 2.3.1.9]
- K426_28095: acetyl-CoA acetyltransferase [K00626; EC 2.3.1.9]
- K426_28415: acetyl-CoA acetyltransferase [K00626; EC 2.3.1.9]
- K426_05705: C4-dicarboxylate transport protein [K11103]
- K426_20340: RNA polymerase factor sigma-54 [K03092]
- K426_05925: MCP methyltransferase CheR-type [K00575; EC 2.1.1.80]
- K426_26540: chemotaxis protein CheR [K00575; EC 2.1.1.80]
- K426_10355: PAS sensor protein [K13924; EC 2.1.1.80, 3.1.1.61]
- K426_11855: methyl-accepting chemotaxis sensory transducer [K03406]
- K426_18205: putative methyl-accepting chemotaxis protein [K03406]
- K426_19540: methyl-accepting chemotaxis sensory transducer [K03406]
- K426_05910: CheW protein [K03408]
- K426_05905: two-component system sensor kinase CheA [K03407; EC 2.7.13.3]
- K426_05915: response regulator receiver protein [K03413]
- K426_05920: response regulator receiver modulated CheB methylesterase [K03412; EC 3.1.1.61, 3.5.1.44]
- K426_00395: CheY-like response regulator [K11443]
- K426_19505: multi-sensor hybrid histidine kinase [K13587; EC 2.7.13.3]
- K426_13885: hypothetical protein [K13588]
- K426_08210: winged helix family two component transcriptional regulator [K13584]
- K426_05710: CheY-like response regulator [K13589]
- K426_09805: multi-sensor signal transduction histidine kinase [K14986; EC 2.7.13.3]
- K426_19150: multi-sensor signal transduction histidine kinase [K14986; EC 2.7.13.3]
- K426_21414: PAS/PAC sensor signal transduction histidine kinase [K14986; EC 2.7.13.3]
- K426_26860: multi-sensor signal transduction histidine kinase [K14986; EC 2.7.13.3]
- K426_27275: two-component system sensor histidine kinase [K14986; EC 2.7.13.3]
- K426_09800: LuxR family two component transcriptional regulator [K14987]
- K426_19155: LuxR family two component transcriptional regulator [K14987]
- K426_21409: LuxR family two component transcriptional regulator [K14987]
- K426_26410: two-component response regulator [K14987]
- K426_26865: LuxR family two component transcriptional regulator [K14987]
- K426_27220: putative NarL family two-component system response regulator [K14987]
- K426_27280: NarL family two-component system response regulator [K14987]
- K426_05350: CheY-like response regulator [K10943]
- K426_00700: CRP/FNR family transcriptional regulator [K10914]
- K426_08020: enoyl-CoA hydratase [K13816]
- K426_12445: glutaminase [K01425; EC 3.5.1.2]
- K426_14285: integral membrane sensor signal transduction histidine kinase [K15011; EC 2.7.13.3]
- K426_14290: Fis family two component transcriptional regulator [K15012]
- K426_05520: ubiquinol-cytochrome c reductase iron-sulfur subunit [K00411; EC 7.1.1.8]
- K426_05525: cytochrome b/b6 domain-containing protein [K00412]
- K426_05530: cytochrome c1 [K00413]
- K426_02940: hypothetical protein [K08738]
- K426_07195: cytochrome C class I [K08738]
- K426_13825: cytochrome c class I [K08738]
- K426_17465: cytochrome c [K08738]
- K426_03055: cbb3-type cytochrome c oxidase subunit I [K00404; EC 7.1.1.9]
- K426_21549: cbb3-type cytochrome c oxidase subunit I [K00404; EC 7.1.1.9]
- K426_27845: cbb3-type cytochrome c oxidase subunit I [K00404; EC 7.1.1.9]
- K426_03060: cbb3-type cytochrome c oxidase subunit II [K00405]
- K426_21554: cbb3-type cytochrome c oxidase subunit II [K00405]
- K426_27840: cbb3-type cytochrome c oxidase subunit II [K00405]
- K426_03065: cbb3-type cytochrome oxidase component [K00407]
- K426_21559: Cbb3-type cytochrome oxidase subunit 3 [K00407]
- K426_27835: Cbb3-type cytochrome oxidase component [K00407]
- K426_03070: cbb3-type cytochrome c oxidase subunit III [K00406]
- K426_21564: cb-type cytochrome c oxidase subunit III [K00406]
- K426_27830: cbb3-type cytochrome c oxidase subunit III [K00406]
- K426_21759: cytochrome bd-I oxidase subunit I [K00425; EC 7.1.1.7]
- K426_21754: cytochrome d ubiquinol oxidase subunit II [K00426; EC 7.1.1.7]
- K426_15565: type I secretion outer membrane protein TolC family [K12340]
- K426_08430: polysaccharide export outer membrane protein [K01991]
- K426_09515: polysaccharide export protein [K01991]
- K426_13675: polysaccharide export protein [K01991]
- K426_20835: polysaccharide export protein [K01991]
- K426_21484: protein GumB [K01991]
- K426_25950: putative polysaccharide export protein [K01991]
- K426_03845: protein tyrosine phosphatase [K25307; EC 3.1.3.48]
- K426_09505: UDP-N-acetylglucosamine 2-epimerase [K01791; EC 5.1.3.14]
- K426_09510: UDP-N-acetyl-D-mannosaminuronic acid dehydrogenase [K02472; EC 1.1.1.336]
- K426_11300: putative anti-sigma factor [K07165]
- K426_12105: Fe2+-dicitrate sensor membrane component [K07165]
- K426_13950: anti-FecI sigma factor FecR [K07165]
- K426_21719: hypothetical protein [K07165]
- K426_22074: anti-FecI sigma factor FecR [K07165]
- K426_24549: transcriptional regulator [K07165]
- K426_05310: negative regulator of flagellin synthesis FlgM [K02398]
